Organism: Helianthus annuus
Source: MapMan bin assignment (PLAZA 5.0)

Genes assigned to this bin (5):
HanXRQChr02g0044771, HanXRQChr03g0081181, HanXRQChr10g0319611, HanXRQChr16g0517661, HanXRQChr17g0539191

MapMan bin: Cell cycle organisation > mitosis and meiosis > meiotic recombination > DNA strand exchange > RPA presynaptic filament assembly factor complex > component RPA1
Identifier: 13.3.5.4.4.1
Parent bin: Cell cycle organisation > mitosis and meiosis > meiotic recombination > DNA strand exchange > RPA presynaptic filament assembly factor complex
